Nucleotides and nucleic acids in Pedobacter rhizosphaerae DSM 18610
Subsystem of EMBL GEMs Pedobacter rhizosphaerae DSM 18610, a genome-scale metabolic model of Pedobacter rhizosphaerae DSM 18610. It holds 3 reactions and 2 genes.
The model file names no subsystems; reactions are grouped by the subsystem or pathway that their identifiers have in BiGG, VMH, KEGG or MetaCyc, so a group may be only a fragment of its pathway.

reaction | equation | compartment | EC | gene rule | PMID
ADADir: Deoxycytidine kinase | ATP + Deoxycytidine → ADP + DCMP + H+ | cytosol | 2.7.1.145, 2.7.1.213, 2.7.1.74 | WP_090882163.1 | -
PRAIS_1: Phosphoribosylaminoimidazole synthetase | ATP + 2-(Formamido)-N1-(5-phospho-D-ribosyl)acetamidine → ADP + 5-amino-1-(5-phospho-D-ribosyl)imidazole + H+ + Phosphate | cytosol | 6.3.3.1 | WP_090888775.1 | -
URIC: Uricase | 2 H2O + O2 + Urate → Allantoin + CO2 + Hydrogen peroxide | cytosol | 1.7.3.3 | - | -

Genes: WP_090882163.1, WP_090888775.1